A KEGG organism pathway
Organism: Pan paniscus (bonobo) (Eukaryotes > Animals > Mammals > Primates)
Genes are placed on KEGG's reference pathway by orthology. The organism may not use every step.

Reaction sequence 1
1) Acetyl-CoA <=> Acetoacetyl-CoA. 2 Acetyl-CoA <=> CoA + Acetoacetyl-CoA (R00238, EC 2.3.1.9). Catalysed by acetyl-CoA C-acetyltransferase: ACAT2 (100989744).
2) Acetoacetyl-CoA + Acetyl-CoA => (S)-3-Hydroxy-3-methylglutaryl-CoA. (S)-3-Hydroxy-3-methylglutaryl-CoA + CoA <=> Acetyl-CoA + H2O + Acetoacetyl-CoA (R01978, EC 2.3.3.10). Catalysed by hydroxymethylglutaryl-CoA synthase: HMGCS2 (100986030), HMGCS1 (100987297).
3) (S)-3-Hydroxy-3-methylglutaryl-CoA => (R)-Mevalonate. (R)-Mevalonate + CoA + 2 NADP+ <=> (S)-3-Hydroxy-3-methylglutaryl-CoA + 2 NADPH + 2 H+ (R02082, EC 1.1.1.34). Catalysed by hydroxymethylglutaryl-CoA reductase (NADPH): HMGCR (100990336).
4) (R)-Mevalonate => (R)-5-Phosphomevalonate. ATP + (R)-Mevalonate <=> ADP + (R)-5-Phosphomevalonate (R02245, EC 2.7.1.36). Catalysed by mevalonate kinase: MVK (100983975).
5) (R)-5-Phosphomevalonate => (R)-5-Diphosphomevalonate. ATP + (R)-5-Phosphomevalonate <=> ADP + (R)-5-Diphosphomevalonate (R03245, EC 2.7.4.2). Catalysed by phosphomevalonate kinase: PMVK (100995977).
6) (R)-5-Diphosphomevalonate => Isopentenyl diphosphate. ATP + (R)-5-Diphosphomevalonate <=> ADP + Orthophosphate + Isopentenyl diphosphate + CO2 (R01121, EC 4.1.1.33). Catalysed by diphosphomevalonate decarboxylase: MVD (100986587).
7) Isopentenyl diphosphate <=> Dimethylallyl diphosphate (R01123, EC 5.3.3.2). Catalysed by isopentenyl-diphosphate Delta-isomerase: IDI2 (100975839), IDI1 (100976186).

Reaction sequence 2
1) Dimethylallyl diphosphate + Isopentenyl diphosphate => Geranyl diphosphate. Dimethylallyl diphosphate + Isopentenyl diphosphate <=> Diphosphate + Geranyl diphosphate (R01658, EC 2.5.1.1). Catalysed by farnesyl diphosphate synthase: 100974663, FDPS (100981763), 129398160, 129398167; geranylgeranyl diphosphate synthase, type III: GGPS1 (100978959).
2) Geranyl diphosphate + Isopentenyl diphosphate => trans,trans-Farnesyl diphosphate. Geranyl diphosphate + Isopentenyl diphosphate <=> Diphosphate + trans,trans-Farnesyl diphosphate (R02003, EC 2.5.1.10). Catalysed by farnesyl diphosphate synthase: 100974663, FDPS, 129398160, 129398167; geranylgeranyl diphosphate synthase, type III: GGPS1.
3) trans,trans-Farnesyl diphosphate + Isopentenyl diphosphate => Geranylgeranyl diphosphate. trans,trans-Farnesyl diphosphate + Isopentenyl diphosphate <=> Diphosphate + Geranylgeranyl diphosphate (R02061, EC 2.5.1.29). Catalysed by geranylgeranyl diphosphate synthase, type III: GGPS1.

Further reactions
trans,trans-Farnesyl diphosphate => ditrans,polycis-Polyprenyl diphosphate. trans,trans-Farnesyl diphosphate + n Isopentenyl diphosphate <=> ditrans,polycis-Polyprenyl diphosphate + n Diphosphate (R05556, EC 2.5.1.87). Catalysed by ditrans,polycis-polyprenyl diphosphate synthase: DHDDS (100972313); dehydrodolichyl diphosphate syntase complex subunit NUS1: NUS1 (100982942), 129394211.
trans,trans-Farnesyl diphosphate => all-trans-Decaprenyl diphosphate. trans,trans-Farnesyl diphosphate + 7 Isopentenyl diphosphate <=> all-trans-Decaprenyl diphosphate + 7 Diphosphate (R09249, EC 2.5.1.91). Catalysed by decaprenyl-diphosphate synthase subunit 1: PDSS1 (100994534); decaprenyl-diphosphate synthase subunit 2: PDSS2 (100974595).
trans,trans-Farnesyl diphosphate => S-Farnesyl protein. trans,trans-Farnesyl diphosphate + Protein-cysteine <=> S-Farnesyl protein + Diphosphate (R09844, EC 2.5.1.58). Catalysed by protein farnesyltransferase subunit beta: FNTB (100991890); protein farnesyltransferase/geranylgeranyltransferase type-1 subunit alpha: FNTA (103786897).
S-Farnesyl protein => Protein C-terminal S-farnesyl-L-cysteine. S-Farnesyl protein + H2O <=> Protein C-terminal S-farnesyl-L-cysteine + Peptide (R09845, EC 3.4.24.84). Catalysed by STE24 endopeptidase: ZMPSTE24 (100970881); intramembrane prenyl-peptidase: RCE1 (100981621).
Protein C-terminal S-farnesyl-L-cysteine => Protein C-terminal S-farnesyl-L-cysteine methyl ester. S-Adenosyl-L-methionine + Protein C-terminal S-farnesyl-L-cysteine <=> S-Adenosyl-L-homocysteine + Protein C-terminal S-farnesyl-L-cysteine methyl ester (R04496, EC 2.1.1.100). Catalysed by protein-S-isoprenylcysteine O-methyltransferase: ICMT (100978940).
Farnesylcysteine => 2-trans,6-trans-Farnesal. Farnesylcysteine + Oxygen + H2O <=> 2-trans,6-trans-Farnesal + L-Cysteine + Hydrogen peroxide (R09562, EC 1.8.3.5, 1.8.3.6). Catalysed by prenylcysteine oxidase / farnesylcysteine lyase: PCYOX1 (100971101).

Compounds on the reference map, across all species
Pyruvate; Acetyl-CoA; D-Glyceraldehyde 3-phosphate; Isopentenyl diphosphate; Dimethylallyl diphosphate; Acetoacetyl-CoA; Geranyl diphosphate; Geranylgeranyl diphosphate; (S)-3-Hydroxy-3-methylglutaryl-CoA; (R)-Mevalonate; trans,trans-Farnesyl diphosphate; (R)-5-Phosphomevalonate; (2E,6E)-Farnesol; (R)-5-Diphosphomevalonate; all-trans-Hexaprenyl diphosphate; cis-1,4-Polyisoprene; 2-trans,6-trans-Farnesal; all-trans-Nonaprenyl diphosphate; all-trans-Octaprenyl diphosphate; all-trans-Heptaprenyl diphosphate; all-trans-Pentaprenyl diphosphate; Protein C-terminal S-farnesyl-L-cysteine; di-trans,poly-cis-Undecaprenyl diphosphate; Protein C-terminal S-farnesyl-L-cysteine methyl ester; Phytyl diphosphate; ditrans,polycis-Polyprenyl diphosphate; Polyprenol; 2-C-Methyl-D-erythritol 4-phosphate; 4-(Cytidine 5'-diphospho)-2-C-methyl-D-erythritol; 2-Phospho-4-(cytidine 5'-diphospho)-2-C-methyl-D-erythritol; 1-Deoxy-D-xylulose 5-phosphate; 2-C-Methyl-D-erythritol 2,4-cyclodiphosphate; 1-Hydroxy-2-methyl-2-butenyl 4-diphosphate; Isoprene; 2-cis,6-trans-Farnesyl diphosphate; all-trans-Decaprenyl diphosphate; trans,octacis-Decaprenyl diphosphate; Farnesylcysteine; 2-cis,6-cis-Farnesyl diphosphate; tritrans,heptacis-Undecaprenyl diphosphate; trans,polycis-Polyprenyl diphosphate; S-Farnesyl protein; trans,trans-Farnesyl phosphate; Isopentenyl phosphate; (R)-Mevalonate 3-phosphate; (R)-Mevalonate 3,5-bisphosphate; trans-Anhydromevalonate 5-phosphate

Name of this pathway: Terpenoid backbone biosynthesis - Pan paniscus (bonobo)
KEGG pathway pps00900
Class: Metabolism > Metabolism of terpenoids and polyketides

Terpenoids, also known as isoprenoids, are a large class of natural products consisting of isoprene (C5) units. There are two biosynthetic pathways, the mevalonate pathway and the non-mevalonate pathway or the MEP/DOXP pathway, for the terpenoid building blocks: isopentenyl diphosphate (IPP) and dimethylallyl diphosphate (DMAPP). The action of prenyltransferases then generates higher-order building blocks: geranyl diphosphate (GPP), farsenyl diphosphate (FPP), and geranylgeranyl diphosphate (GGPP), which are the precursors of monoterpenoids (C10), sesquiterpenoids (C15), and diterpenoids (C20), respectively. Condensation of these building blocks gives rise to the precursors of sterols (C30) and carotenoids (C40). The MEP/DOXP pathway is absent in higher animals and fungi, but in green plants the MEP/DOXP and mevalonate pathways co-exist in separate cellular compartments. The MEP/DOXP pathway, operating in the plastids, is responsible for the formation of essential oil monoterpenes and linalyl acetate, some sesquiterpenes, diterpenes, and carotenoids and phytol. The mevalonate pathway, operating in the cytosol, gives rise to triterpenes, sterols, and most sesquiterpenes.

Modules complete in this genome
C10-C20 isoprenoid biosynthesis, non-plant eukaryotes (M00367)
C5 isoprenoid biosynthesis, mevalonate pathway (M00095)

Related pathways
Glycolysis / Gluconeogenesis; Steroid biosynthesis; Ubiquinone and other terpenoid-quinone biosynthesis; Cysteine and methionine metabolism; N-Glycan biosynthesis
